sphingolipid biosynthesis (plants) in Saccharina latissima
Subsystem of 16bestgem Saccharina latissima FEMALE, a genome-scale metabolic model of Saccharina latissima. It holds 5 reactions and 14 genes.

reaction | equation | compartment | EC | gene rule | PMID
RXN-7798: ceramide II desaturase | a (C18)-phytoceramide + dioxygen + 2 a ferrocytochrome b5 + 2 H+ → an (8E)-4-hydroxysphing-8-enine ceramide + 2 a ferricytochrome b5 + 2 H2O | cytosol | - | S_latissima_F_contig256_8031_1 | -
SERINE-C-PALMITOYLTRANSFERASE-RXN: Palmitoyl-CoA:L-serine C-palmitoyltransferase (decarboxylating) | palmitoyl-CoA + L-serine + H+ → 3-dehydrosphinganine + CO2 + CoA | cytosol | - | (S_latissima_F_contig183_5180_1) or (S_latissima_F_contig568_13424_1) or (S_latissima_F_contig150_3564_1 and S_latissima_F_contig616_13976_1 and S_latissima_F_contig27_8395_1 and S_latissima_F_contig1453_3308_1) | -
3-DEHYDROSPHINGANINE-REDUCTASE-RXN: Sphinganine:NADP+ 3-oxidoreductase | 3-dehydrosphinganine + NADPH + H+ → sphinganine + NADP+ | cytosol | - | (S_latissima_F_contig345_10208_1) or (S_latissima_F_contig283_8840_1) | -
RXN-7792 | an acyl-CoA + sphinganine → a dihydroceramide + CoA + H+ | cytosol | - | (S_latissima_F_contig634_14149_1) or (S_latissima_F_contig853_16421_1) | -
SPHINGANINE-KINASE-RXN: ATP:sphinganine 1-phosphotransferase | sphinganine + ATP → H+ + sphinganine 1-phosphate + ADP | cytosol | - | (S_latissima_F_contig198_5837_1) or (S_latissima_F_contig955_17277_1) or (S_latissima_F_contig955_17277_1 and S_latissima_F_contig236_7390_1) | -